# Carbapenem biosynthesis - Bosea sp. PAMC 26642
KEGG pathway bop00332
Organism: Bosea sp. PAMC 26642 (Prokaryotes > Bacteria > Alphaproteobacteria > Allobosea)
The steps and any description are KEGG's general ones. This genome's genes are matched to them by orthology.
Class: Metabolism > Biosynthesis of other secondary metabolites

Carbapenems are broad-spectrum beta-lactam antibiotics, which are often considered as the antibiotics of last resort. A naturally occurring carbapenem, thienamycin, was first discovered in Streptomyces cattleya. This diagram shows how a simple carbapenem, carbapenem-3-carboxylate, is synthesized from malonyl-CoA and pyrroline-5-carboxylate. For structurally complex carbapenems, such as thienamycin, olivanic acid, epi-thienamycin and carbapenems of the OA-6129 group, uncertainty remains about the mechanism and timing for the inversion of the C-5 carbapenam bridgehead, the desaturation of the C-2/C-3 bond and the attachment of the C-2 and C-6 side chains.

## Reactions
* L-Glutamate => L-Glutamyl 5-phosphate. ATP + L-Glutamate <=> ADP + L-Glutamyl 5-phosphate (R00239, EC 2.7.2.11). Catalysed by glutamate 5-kinase: AXW83_14690.
* L-Glutamyl 5-phosphate => L-Glutamate 5-semialdehyde. L-Glutamate 5-semialdehyde + Orthophosphate + NADP+ <=> L-Glutamyl 5-phosphate + NADPH + H+ (R03313, EC 1.2.1.41). Catalysed by glutamate-5-semialdehyde dehydrogenase: proA (AXW83_14695).
